L-methionine biosynthesis via salvage pathway in Companilactobacillus nantensis DSM 16982

Class: Amino-acid biosynthesis. Proteins placed by automatic annotation (unreviewed entries).

Sub-pathway: S-methyl-5-thio-alpha-D-ribose 1-phosphate from S-methyl-5'-thioadenosine (hydrolase route)
Step 1 of 2: adenosylhomocysteine nucleosidase (EC 3.2.2.9); methylthioadenosine nucleosidase (EC 3.2.2.16). Genes: mtnN (FD31_GL001503, A0A0R1WK83)
  S-methyl-5'-thioadenosine + H2O = 5-(methylsulfanyl)-D-ribose + adenine [RHEA:13617]
  S-adenosyl-L-homocysteine + H2O = S-(5-deoxy-D-ribos-5-yl)-L-homocysteine + adenine [RHEA:17805]
  5'-deoxyadenosine + H2O = 5-deoxy-D-ribose + adenine [RHEA:29859]
